MapMan bin: Protein biosynthesis > ribosome biogenesis > large ribosomal subunit (LSU) > LSU proteome > component eL31
Species: Oryza sativa Japonica Group
Database: MapMan bin assignment (MapMan store resource 541)
Identifier: 17.1.2.1.34
Parent bin: Protein biosynthesis > ribosome biogenesis > large ribosomal subunit (LSU) > LSU proteome

Genes assigned to this bin (3):
- LOC4330533 (60S ribosomal protein L31)
- LOC4345976 (large ribosomal subunit protein eL31)
- LOC4340887 (large ribosomal subunit protein eL31)
